5-methoxycarbonylmethyl-2-thiouridine-tRNA biosynthesis in Arabis nemorensis

Class: tRNA modification. Proteins placed by automatic annotation (unreviewed entries).

Member: molybdopterin synthase sulfurtransferase (EC 2.8.1.11); molybdopterin-synthase adenylyltransferase (EC 2.7.7.80). Genes: MOCS3 (ANE_LOCUS26505, A0A565CR52)
  [molybdopterin-synthase sulfur-carrier protein]-C-terminal Gly-Gly-AMP + S-sulfanyl-L-cysteinyl-[cysteine desulfurase] + AH2 = [molybdopterin-synthase sulfur-carrier protein]-C-terminal-Gly-aminoethanethioate + L-cysteinyl-[cysteine desulfurase] + A + AMP + 2 H(+) [RHEA:48612]
  [molybdopterin-synthase sulfur-carrier protein]-C-terminal Gly-Gly + ATP + H(+) = [molybdopterin-synthase sulfur-carrier protein]-C-terminal Gly-Gly-AMP + diphosphate [RHEA:43616]
Member: tRNA carboxymethyluridine synthase (EC 2.3.1.311). Genes: ANE_LOCUS22896 (A0A565CFW0)
  uridine(34) in tRNA + acetyl-CoA + S-adenosyl-L-methionine + H2O = 5-(carboxymethyl)uridine(34) in tRNA + 5'-deoxyadenosine + L-methionine + CoA + 2 H(+) [RHEA:61020]
Other members. Genes: ANE_LOCUS6266 (A0A565B2D2), ANE_LOCUS7649 (A0A565B7U9), ANE_LOCUS9933 (A0A565BCY6), ANE_LOCUS13929 (A0A565BPY8), ANE_LOCUS17592 (A0A565C0P2), ANE_LOCUS19134 (A0A565C4Z3), ANE_LOCUS20438 (A0A565C8S4), ANE_LOCUS24824 (A0A565CKZ2)
